S-adenosyl-L-methionine biosynthesis in Charadrius vociferus

Class: Amino-acid biosynthesis. Proteins placed by automatic annotation (unreviewed entries).

Sub-pathway: S-adenosyl-L-methionine from L-methionine
Step 1 of 1: methionine adenosyltransferase (EC 2.5.1.6). Genes: N301_08749 (A0A0A0ADB7), N301_14101 (A0A0A0AG30), N301_12988 (A0A0A0AZM8)
  L-methionine + ATP + H2O = S-adenosyl-L-methionine + phosphate + diphosphate [RHEA:21080]

Not placed at a step:
Other members. Genes: N301_04997 (A0A0A0A6C0)
